# Vitamin B6 metabolism - Paenarthrobacter ilicis
KEGG pathway pil00750
Organism: Paenarthrobacter ilicis (Prokaryotes > Bacteria > Actinomycetota > Paenarthrobacter)
Genes are placed on KEGG's reference pathway by orthology. The organism may not use every step.
Only part of this genome's gene assignments is listed here.
Class: Metabolism > Metabolism of cofactors and vitamins

Reactions:
* 2-Oxo-3-hydroxy-4-phosphobutanoate <=> O-Phospho-4-hydroxy-L-threonine. O-Phospho-4-hydroxy-L-threonine + 2-Oxoglutarate <=> 2-Oxo-3-hydroxy-4-phosphobutanoate + L-Glutamate (R05085, EC 2.6.1.52). Catalysed by phosphoserine aminotransferase: serC (GMCHHGAN_000879).
* D-Ribose 5-phosphate + D-Glyceraldehyde 3-phosphate + L-Glutamine => Pyridoxal phosphate. D-Ribose 5-phosphate + D-Glyceraldehyde 3-phosphate + L-Glutamine <=> Pyridoxal phosphate + L-Glutamate + 3 H2O + Orthophosphate (R10089, EC 4.3.3.6). Catalysed by pyridoxal 5'-phosphate synthase pdxS subunit: pdxS (GMCHHGAN_002062).
